MapMan bin: Chromatin organisation > nucleosome remodeling > SWR1 chromatin remodeling complex > component SWC2
Species: Cucumis sativus L.
Database: MapMan bin assignment (PLAZA 5.0)
Identifier: 12.4.4.2
Parent bin: Chromatin organisation > nucleosome remodeling > SWR1 chromatin remodeling complex

Genes assigned to this bin (1):
- CsaV3_5G005080
